Organism: Otariodibacter oris. Proteins placed by automatic annotation (unreviewed entries).

Sub-pathway: biotin from 7,8-diaminononanoate
Step 1 of 2: dethiobiotin synthase (EC 6.3.3.3). Genes: bioD (DES31_0356, A0A420XI51)
  (7R,8S)-7,8-diammoniononanoate + CO2 + ATP = (4R,5S)-dethiobiotin + ADP + phosphate + 3 H(+) [RHEA:15805]
Step 2 of 2: biotin synthase (EC 2.8.1.6). Genes: bioB (DES31_1321, A0A420XFS7)
  (4R,5S)-dethiobiotin + (sulfur carrier)-SH + 2 reduced [2Fe-2S]-[ferredoxin] + 2 S-adenosyl-L-methionine = (sulfur carrier)-H + biotin + 2 5'-deoxyadenosine + 2 L-methionine + 2 oxidized [2Fe-2S]-[ferredoxin] [RHEA:22060]

Pathway: biotin biosynthesis (cofactor biosynthesis) in Otariodibacter oris.
